Methylglyoxal Metabolism in Shimia marina CECT 7688
Subsystem of EMBL GEMs Shimia marina CECT 7688, a genome-scale metabolic model of Shimia marina CECT 7688. It holds 3 reactions and 2 genes.
The model file names no subsystems; reactions are grouped by the subsystem or pathway that their identifiers have in BiGG, VMH, KEGG or MetaCyc, so a group may be only a fragment of its pathway.

- H2O + (R)-S-Lactoylglutathione -> Reduced glutathione + H+ + D-Lactate in the cytosol. Hydroxyacylglutathione hydrolase (EC 3.1.2.6), encoded by WP_058239945.1.
- Dihydroxyacetone phosphate -> Methylglyoxal + Phosphate in the cytosol. Methylglyoxal synthase (EC 4.2.3.3), spontaneous (no gene).
- H+ + Methylglyoxal + NADPH -> Acetol + NADP+ in the cytosol. Aldose reductase (methylglyoxal) (EC 1.1.1.-), encoded by WP_058241187.1.

Genes: WP_058241187.1, WP_058239945.1